Organism: Poriferisphaera corsica KS4, genome GCF_007747445.1 (Planctomycetota); 2 of 6 orthologous groups of one pathway present.

- PpsA, Phosphoenolpyruvate synthase/pyruvate phosphate dikinase (COG0574; EC 2.7.9.1;EC 2.7.9.2): KS4_RS07775 (WP_145076755.1, 899 aa)
  pyruvate + phosphate + ATP = phosphoenolpyruvate + AMP + diphosphate + H(+); pyruvate + ATP + H2O = phosphoenolpyruvate + AMP + phosphate + 2 H(+)
- PckG, Phosphoenolpyruvate carboxykinase, GTP-dependent (COG1274; EC 4.1.1.32): KS4_RS02225 (WP_145074021.1, 601 aa)
  oxaloacetate + GTP = phosphoenolpyruvate + GDP + CO2
Not found in this genome: PckA (COG1866), Fbp (COG0158), FbpC (COG3855), SuhB (COG0483)

Pathway or system: Gluconeogenesis.
